A KEGG organism pathway
Organism: Campylobacter peloridis (Prokaryotes > Bacteria > Campylobacterota > Campylobacter)
Genes are placed on KEGG's reference pathway by orthology. The organism may not use every step.

[Genes]
  mutS2 (CPEL_1263): DNA mismatch binding protein, MutS2 family [K07456]
  rep (CPEL_0854): ATP-dependent DNA helicase [K03657; EC 5.6.2.4]
  CPEL_1160: UvrD/REP family helicase [K03657; EC 5.6.2.4]
  xseA (CPEL_1454): exodeoxyribonuclease VII, large subunit [K03601; EC 3.1.11.6]
  xseB (CPEL_1268): exodeoxyribonuclease VII, small subunit [K03602; EC 3.1.11.6]
  recJ (CPEL_0012): single-stranded DNA-specific exonuclease [K07462; EC 3.1.-.-]
  ssb (CPEL_1054): single-strand DNA binding protein [K03111]
  CPEL_a22: single-stranded DNA-binding protein [K03111]
  dnaE (CPEL_0993): DNA polymerase III, alpha subunit [K02337; EC 2.7.7.7]
  dnaN (CPEL_0002): DNA polymerase III, beta subunit [K02338; EC 2.7.7.7]
  dnaX (CPEL_0572): DNA polymerase III, gamma and tau subunits [K02343; EC 2.7.7.7]
  holA (CPEL_1052): DNA polymerase III, delta subunit [K02340; EC 2.7.7.7]
  holB (CPEL_0739): DNA polymerase III, delta prime subunit [K02341; EC 2.7.7.7]
  dnaQ (CPEL_1131): DNA polymerase III, epsilon subunit [K02342; EC 2.7.7.7]
  ligA (CPEL_0741): DNA ligase, NAD-dependent [K01972; EC 6.5.1.2]

Name of this pathway: Mismatch repair - Campylobacter peloridis
KEGG pathway cpel03430
Class: Genetic Information Processing > Replication and repair

DNA mismatch repair (MMR) is a highly conserved biological pathway that plays a key role in maintaining genomic stability. MMR corrects DNA mismatches generated during DNA replication, thereby preventing mutations from becoming permanent in dividing cells. MMR also suppresses homologous recombination and was recently shown to play a role in DNA damage signaling. Defects in MMR are associated with genome-wide instability, predisposition to certain types of cancer including HNPCC, resistance to certain chemotherapeutic agents, and abnormalities in meiosis and sterility in mammalian systems. The Escherichia coli MMR pathway has been extensively studied and is well characterized. In E. coli, the mismatch-activated MutS-MutL-ATP complex licenses MutH to incise the nearest unmethylated GATC sequence. UvrD and an exonuclease generate a gap. This gap is filled by pol III and DNA ligase. The GATC sites are then methylated by Dam. Several human MMR proteins have been identified based on their homology to E. coli MMR proteins. These include human homologs of MutS and MutL. Although E. coli MutS and MutL proteins are homodimers, human MutS and MutL homologs are heterodimers. The role of hemimethylated dGATC sites as a signal for strand discrimination is not conserved from E. coli to human. Human MMR is presumed to be nick-directed in vivo, and is thought to discriminate daughter and template strands using a strand-specific nick.
